A KEGG organism pathway
Organism: Burkholderia plantarii ATCC 43733 (Prokaryotes > Bacteria > Betaproteobacteria > Burkholderia)
Projected from a reference pathway through KEGG orthologs, so not all of it need apply to this organism.

## Genes
- bpln_1g27940: Molecular chaperone, HSP90 family [K04079]
- bpln_1g11520: Heat shock protein Hsp20 [K13993]
- bpln_1g11530: Heat shock protein Hsp20 [K13993]
- bpln_2g24980: heat shock protein Hsp20 [K13993]
- bpln_2g24990: heat shock protein Hsp20 [K13993]

The pathway described above: Protein processing in endoplasmic reticulum - Burkholderia plantarii ATCC 43733
KEGG pathway bpla04141
Class: Genetic Information Processing > Folding, sorting and degradation

The endoplasmic reticulum (ER) is a subcellular organelle where proteins are folded with the help of lumenal chaperones. Newly synthesized peptides enter the ER via the sec61 pore and are glycosylated. Correctly folded proteins are packaged into transport vesicles that shuttle them to the Golgi complex. Misfolded proteins are retained within the ER lumen in complex with molecular chaperones. Proteins that are terminally misfolded bind to BiP and are directed toward degradation through the proteasome in a process called ER-associated degradation (ERAD). Accumulation of misfolded proteins in the ER causes ER stress and activates a signaling pathway called the unfolded protein response (UPR). In certain severe situations, however, the protective mechanisms activated by the UPR are not sufficient to restore normal ER function and cells die by apoptosis.
